A KEGG organism pathway
Organism: Planococcus antarcticus (Prokaryotes > Bacteria > Bacilli > Planococcus)
Projected from a reference pathway through KEGG orthologs, so not all of it need apply to this organism.

## Genes
BBH88_04455: AMP-dependent synthetase [K01897; EC 6.2.1.3]
BBH88_14135: long-chain fatty acid--CoA ligase [K01897; EC 6.2.1.3]
BBH88_15715: long-chain fatty acid--CoA ligase [K01897; EC 6.2.1.3]
BBH88_14345: NADP-dependent isocitrate dehydrogenase [K00031; EC 1.1.1.42]
BBH88_09945: hydroxymethylglutaryl-CoA lyase [K01640; EC 4.1.3.4]
BBH88_01110: catalase [K03781; EC 1.11.1.6]
BBH88_06155: catalase HPII [K03781; EC 1.11.1.6]
BBH88_05795: superoxide dismutase [K04565; EC 1.15.1.1]
BBH88_13190: superoxide dismutase [K04564; EC 1.15.1.1]

Name of this pathway: Peroxisome - Planococcus antarcticus
KEGG pathway pana04146
Class: Cellular Processes > Transport and catabolism

Peroxisomes are essential organelles that play a key role in redox signalling and lipid homeostasis. They contribute to many crucial metabolic processes such as fatty acid oxidation, biosynthesis of ether lipids and free radical detoxification. The biogenesis of peroxisomes starts with the early peroxins PEX3, PEX16 and PEX19 and proceeds via several steps. The import of membrane proteins into peroxisomes needs PEX19 for recognition, targeting and insertion via docking at PEX3. Matrix proteins in the cytosol are recognized by peroxisomal targeting signals (PTS) and transported to the docking complex at the peroxisomal membrane. Peroxisomes' deficiencies lead to severe and often fatal inherited peroxisomal disorders (PD). PDs are usually classified in two groups. The first group is disorders of peroxisome biogenesis which include Zellweger syndrome, and the second group is single peroxisomal enzyme deficiencies.
